Protein homeostasis > ubiquitin-proteasome system > 26S proteasome > 19S regulatory particle > non-ATPase components > regulatory component RPN5
Oryza sativa ssp. indica, MapMan bin assignment (PLAZA 5.0)

Identifier: 19.2.5.2.2.4
Parent bin: Protein homeostasis > ubiquitin-proteasome system > 26S proteasome > 19S regulatory particle > non-ATPase components

Genes assigned to this bin (1):
- OsR498G0307375200.01
